DUMP biosynthesis in Micromonospora rifamycinica

Class: Pyrimidine metabolism. Proteins placed by automatic annotation (unreviewed entries).

Sub-pathway: dUMP from dCTP
Step 1 of 1: dCTP deaminase (dUMP-forming) (EC 3.5.4.30). Genes: dcd (GA0070623_3642, A0A109IQ01)
  dCTP + 2 H2O = dUMP + NH4(+) + diphosphate [RHEA:19205]

Sub-pathway: dUMP from dCTP (dUTP route)
Step 2 of 2: dUTP diphosphatase (EC 3.6.1.23). Genes: dut (GA0070623_2086, A0A1C5I3G9)
  dUTP + H2O = dUMP + diphosphate + H(+) [RHEA:10248]
